MapMan bin: Clade-specific metabolism > Brassicaceae > glucosinolate biosynthesis
Species: Carica papaya
Database: MapMan bin assignment (PLAZA 5.0)
Identifier: 30.1.1
Parent bin: Clade-specific metabolism > Brassicaceae
Child terms with annotated genes: Clade-specific metabolism > Brassicaceae > glucosinolate biosynthesis > secondary modifications (1); Clade-specific metabolism > Brassicaceae > glucosinolate biosynthesis > methylthioalkylmalate isomerase heterodimer (2); Clade-specific metabolism > Brassicaceae > glucosinolate biosynthesis > methylthioalkylmalate dehydrogenase (IPMDH) (1); Clade-specific metabolism > Brassicaceae > glucosinolate biosynthesis > benzenic and indolic core structure (5); Clade-specific metabolism > Brassicaceae > glucosinolate biosynthesis > gamma-glutamyl peptidase (1)

Clade-specific metabolism > Brassicaceae > glucosinolate biosynthesis > secondary modifications (1):
- Cpa.g.sc856.1

Clade-specific metabolism > Brassicaceae > glucosinolate biosynthesis > methylthioalkylmalate isomerase heterodimer (2):
Cpa.g.sc29.188, Cpa.g.sc59.7

Clade-specific metabolism > Brassicaceae > glucosinolate biosynthesis > methylthioalkylmalate dehydrogenase (IPMDH) (1):
- Cpa.g.sc52.151

Clade-specific metabolism > Brassicaceae > glucosinolate biosynthesis > benzenic and indolic core structure (5):
Cpa.g.sc136.71, Cpa.g.sc213.3, Cpa.g.sc213.6, Cpa.g.sc26.241, Cpa.g.sc50.116

Clade-specific metabolism > Brassicaceae > glucosinolate biosynthesis > gamma-glutamyl peptidase (1):
Cpa.g.sc20.25
